A KEGG organism pathway
Organism: Bacillus haimaensis (Prokaryotes > Bacteria > Bacilli > Bacillus)
The steps and any description are KEGG's general ones. This genome's genes are matched to them by orthology.
Only part of this genome's gene assignments is listed here.

Reaction sequence 1 (genes listed for only part of it)
1) Chorismate <=> Isochorismate (R01717, EC 5.4.4.2). Catalysed by menaquinone-specific isochorismate synthase: ABN702_02195.
2) Isochorismate => 2-Succinyl-5-enolpyruvyl-6-hydroxy-3-cyclohexene-1-carboxylate. Isochorismate + 2-Oxoglutarate <=> 2-Succinyl-5-enolpyruvyl-6-hydroxy-3-cyclohexene-1-carboxylate + CO2 (R08165, EC 2.2.1.9). Catalysed by 2-succinyl-5-enolpyruvyl-6-hydroxy-3-cyclohexene-1-carboxylate synthase: menD (ABN702_02200).
3) 2-Succinyl-5-enolpyruvyl-6-hydroxy-3-cyclohexene-1-carboxylate => (1R,6R)-6-Hydroxy-2-succinylcyclohexa-2,4-diene-1-carboxylate. 2-Succinyl-5-enolpyruvyl-6-hydroxy-3-cyclohexene-1-carboxylate <=> (1R,6R)-6-Hydroxy-2-succinylcyclohexa-2,4-diene-1-carboxylate + Pyruvate (R08166, EC 4.2.99.20). Catalysed by 2-succinyl-6-hydroxy-2,4-cyclohexadiene-1-carboxylate synthase: menH (ABN702_02205).
4) (1R,6R)-6-Hydroxy-2-succinylcyclohexa-2,4-diene-1-carboxylate => 2-Succinylbenzoate. 2-Succinylbenzoate + H2O <=> (1R,6R)-6-Hydroxy-2-succinylcyclohexa-2,4-diene-1-carboxylate (R04031, EC 4.2.1.113). Catalysed by o-succinylbenzoate synthase: menC (ABN702_02220).
5) 2-Succinylbenzoate => 2-Succinylbenzoyl-CoA. ATP + 2-Succinylbenzoate + CoA <=> AMP + Diphosphate + 2-Succinylbenzoyl-CoA (R04030, EC 6.2.1.26). Catalysed by o-succinylbenzoate---CoA ligase: ABN702_02215.
6) 2-Succinylbenzoyl-CoA <=> 1,4-Dihydroxy-2-naphthoyl-CoA. 2-Succinylbenzoyl-CoA <=> 1,4-Dihydroxy-2-naphthoyl-CoA + H2O (R07263, EC 4.1.3.36). Catalysed by naphthoate synthase: menB (ABN702_02210).
7) 1,4-Dihydroxy-2-naphthoyl-CoA => 1,4-Dihydroxy-2-naphthoate. Reaction R07262.
8) 1,4-Dihydroxy-2-naphthoate + all-trans-Polyprenyl diphosphate => Demethylmenaquinol. Reaction R10757.
9) Demethylmenaquinol => Menaquinol. Reaction R09736.

Further reactions
  Phylloquinone => Phylloquinol. Phylloquinone + NADH + H+ <=> Phylloquinol + NAD+ (R03816, EC 1.6.5.2). Catalysed by NAD(P)H dehydrogenase (quinone): wrbA (ABN702_09280), wrbA (ABN702_14645).
  Menaquinone => Menaquinol. Menaquinone + H+ + NADH <=> Menaquinol + NAD+ (R02964, EC 1.6.5.2). Catalysed by NAD(P)H dehydrogenase (quinone): wrbA.
  3-(4-Hydroxyphenyl)pyruvate => Homogentisate. 3-(4-Hydroxyphenyl)pyruvate + Oxygen <=> Homogentisate + CO2 (R02521, EC 1.13.11.27). Catalysed by 4-hydroxyphenylpyruvate dioxygenase: hppD (ABN702_08250).

Name of this pathway: Ubiquinone and other terpenoid-quinone biosynthesis - Bacillus haimaensis
KEGG pathway bham00130
Class: Metabolism > Metabolism of cofactors and vitamins

Modules complete in this genome
  Menaquinone biosynthesis, chorismate (+ polyprenyl-PP) => menaquinol (M00116)
